EMBL GEMs Spirochaeta thermophila DSM 6578, a genome-scale metabolic model of Spirochaeta thermophila DSM 6578: subsystems with one or two reactions
The model file names no subsystems; reactions are grouped by the subsystem or pathway that their identifiers have in BiGG, VMH, KEGG or MetaCyc, so a group may be only a fragment of its pathway.

Tyrosine metabolism
1. 4 carboxy 2 hydroxymuconate 6 semialdehyde dehydrogenase, EC 1.2.1.60
   H2O + NAD+ + 2-Hydroxy-5-carboxymethylmuconate-Semialdehyde -> 2 H+ + NADH + 5-Carboxymethyl-2-hydroxymuconate  (cytosol)
2. 2-hydroxyhepta-2,4-diene-1,7-dioate isomerase
   2-Hydroxyhepta-2-4-dienedioate <-> 2-Oxohept-3-ene-1,7-dioate  (cytosol)
   Genes: WP_014624603.1

Pentose and glucuronate interconversions
1. Alpha-N-arabinofuranosidase
   2 H2O + Alpha-L-Arabinan (3 subunits) -> 3 L-Arabinose  (extracellular space)
   Genes: WP_014624403.1

Aminosugars metabolism
1. Phosphoacetylglucosamine mutase, EC 5.4.2.3
   N-Acetyl-D-glucosamine 6-phosphate <-> N-Acetyl-D-glucosamine 1-phosphate  (cytosol)
   Genes: WP_014624461.1

Propanoate metabolism
1. Acetyl-CoA synthase (propionate), EC 6.2.1.17
   ATP + CoA + Propionate (n-C3:0) -> AMP + Propanoyl-CoA + Diphosphate  (cytosol)

Pyruvate Met
1. Acylphosphatase (2), EC 3.6.1.7
   Acetyl phosphate + H2O -> Acetate + H+ + Phosphate  (cytosol)
   Genes: WP_014625634.1

Nucleotide Metabolism
1. Adenylate kinase (Inorganic triphosphate), EC 2.7.4.3
   AMP + Inorganic triphosphate <-> ADP + Diphosphate  (cytosol)
   Genes: WP_014624550.1
2. CTP synthase  NH3, EC 6.3.4.2
   ATP + Ammonium + UTP -> ADP + CTP + 2 H+ + Phosphate  (cytosol)
   Genes: WP_014625797.1

IMP Biosynthesis
1. Phosphoribosylaminoimidazole carboxylase, EC 4.1.1.21
   5-amino-1-(5-phospho-D-ribosyl)imidazole + CO2 <-> 5-amino-1-(5-phospho-D-ribosyl)imidazole-4-carboxylate + H+  (cytosol)
   Genes: WP_014624895.1

Glycerolipid metabolism
1. Alcohol dehydrogenase  glycerol  NADP, EC 1.1.1.72
   D-Glyceraldehyde + H+ + NADPH -> Glycerol + NADP+  (cytosol)
   Genes: WP_014623752.1 or WP_014625699.1

1 2 Propanediol Catabolism
1. Alcohol dehydrogenase Propanal, EC 1.1.1.202
   H+ + NADH + Propanal <-> NAD+ + 1-Propanol  (cytosol)

Sulfur metabolism
1. Adenosine 5'-phosphosulfate reductase;, EC 1.8.4.10
   Adenosine 5'-phosphosulfate + Reduced thioredoxin -> AMP + 2 H+ + Sulfite + Oxidized thioredoxin  (cytosol)
   Genes: WP_014625268.1
2. Thiosulfate Reductase, EC 2.8.1.3
   2 Reduced glutathione + Thiosulfate <-> Oxidized glutathione + Hydrogen sulfide + Sulfite  (cytosol)

Secondary transporters
1. Chorismate transport inout via proton symport
   H+ [extracellular space] + Chorismate [extracellular space] <-> Chorismate [cytosol] + H+ [cytosol]

Glycine, serine and threonine metabolism
1. L-cysteine, EC 4.2.1.22
   Hydrogen sulfide + L-Serine -> L-Cysteine + H2O  (cytosol)
   Genes: WP_014625109.1
2. Glycine-cleavage complex, EC 1.4.4.2
   Glycine + H+ + Lipoylprotein -> CO2 + S Aminomethyldihydrolipoylprotein  (cytosol)

Membrane bioenergetics
1. Menauinol oxidase  72 protons
   4 H+ [cytosol] + 0.5 O2 [cytosol] + Menaquinol 7 [cytosol] -> H2O [cytosol] + 4 H+ [extracellular space] + Menaquinone 7 [cytosol]
2. NADH dehydrogenase  Menaquinone 7  no proton
   H+ + NADH + Menaquinone 7 -> NAD+ + Menaquinol 7  (cytosol)
   Genes: WP_014625609.1

Folate biosynthesis
1. Dihydroneopterin aldolase
   Dihydroneopterin -> Glycolaldehyde + 2 Amino 4 hydroxy 6 hydroxymethyl 7 8 dihydropteridine  (cytosol)
2. PABB, EC 2.6.1.85
   Chorismate + Ammonium -> 4-amino-4-deoxychorismate + H2O  (cytosol)
   Genes: WP_052296257.1

Riboflavin metabolism
1. GTP cyclohydrolase II
   GTP + 3 H2O -> Formate + 2 H+ + Diphosphate + 2 5 Diamino 6 hydroxy 4 5 phosphoribosylamino pyrimidine  (cytosol)
   Genes: WP_014624147.1
2. Diaminohydroxyphosphoribosylaminopyrimidine deaminase
   H+ + H2O + 2 5 Diamino 6 hydroxy 4 5 phosphoribosylamino pyrimidine -> 5-Amino-6-(5'-phosphoribosylamino)uracil + Ammonium  (cytosol)
   Genes: WP_014624145.1

Fatty acid activation
1. Fatty acid  CoA ligase  hexadecanoate, EC 6.2.1.3
   ATP + CoA + Hexadecanoate (n-C16:0) -> AMP + Palmitoyl-CoA (n-C16:0CoA) + Diphosphate  (cytosol)
   Genes: WP_014625142.1

One carbon pool by folate
1. Glycine cleavage complex, EC 2.1.2.10
   5,6,7,8-Tetrahydrofolate + S Aminomethyldihydrolipoylprotein -> 5,10-Methylenetetrahydrofolate + Ammonium + Dihydrolipolprotein  (cytosol)

Glyoxylate Metabolism
1. Glyoxalate carboligase, EC 4.1.1.47
   2 Glyoxylate + H+ -> 2-Hydroxy-3-oxopropanoate + CO2  (cytosol)
2. Glycolate dehydrogenase (NAD), EC 1.1.1.79
   Glyoxylate + H+ + NADH -> Glycolate + NAD+  (cytosol)
   Genes: WP_014625253.1

Glyoxylate and dicarboxylate metabolism
1. Glycolate oxidase, EC 1.1.3.15
   Glycolate + O2 -> Glyoxylate + Hydrogen peroxide  (cytosol)
2. Serine-glyoxilate aminotransferase, EC 2.6.1.45
   Glyoxylate + L-Serine <-> Glycine + Hydroxypyruvate  (cytosol)

Methylglyoxal Metabolism
1. Hydroxyacylglutathione hydrolase, EC 3.1.2.6
   H2O + (R)-S-Lactoylglutathione -> Reduced glutathione + H+ + D-Lactate  (cytosol)
   Genes: WP_014625367.1
2. Methylglyoxal synthase, EC 4.2.3.3
   Dihydroxyacetone phosphate -> Methylglyoxal + Phosphate  (cytosol)
   Genes: WP_014625480.1 (can also be spontaneous)

Calvin cycle/Pentose phosphate pathway
1. Glyoxalase I; Ni-dependent, EC 4.4.1.5
   (R)-S-Lactoylglutathione <-> Reduced glutathione + Methylglyoxal  (cytosol)

Nitrite metabolism
1. Hydroxylamine reductase, EC 1.7.99.1
   2 H+ + NADH + Hydroxylamine -> H2O + NAD+ + Ammonium  (cytosol)
   Genes: WP_014625640.1

Butanoate metabolism
1. HCO3 equilibration reaction, EC 4.2.1.1
   CO2 + H2O <-> H+ + Bicarbonate  (cytosol)
   Genes: none (spontaneous)

Laminarine Metabolism
1. Laminaribiase
   H2O + Laminaribiose -> 2 D-Glucose  (cytosol)
   Genes: WP_014624419.1 or WP_014625124.1
2. Laminarinase (extracellular)
   14 H2O + Laminarin (n=30 repeat units, beta -1,3 glc) -> 15 Laminaribiose  (extracellular space)
   Genes: WP_014625115.1

Vitamins and Cofactor Biosynthesis
1. 2C-methyl-D-erythritol 2,4 cyclodiphosphate dehydratase
   2-C-methyl-D-erythritol 2,4-cyclodiphosphate + H+ + Ferredoxin (reduced form 4:2) -> 1-hydroxy-2-methyl-2-(E)-butenyl 4-diphosphate + H2O + Ferredoxin (oxidized form 4:2)  (cytosol)
   Genes: WP_014624852.1
2. Phosphopantothenate-cysteine ligase, EC 6.3.2.5
   D-4'-Phosphopantothenate + CTP + L-Cysteine -> N-((R)-4-Phosphopantothenoyl)-L-cysteine + CDP + H+ + Phosphate  (cytosol)
   Genes: WP_014623886.1

Inositol phosphate metabolism
1. Myo Inositol 1 phosphate synthase, EC 5.5.1.4
   D-Glucose 6-phosphate -> 1D-myo-Inositol 1-phosphate  (cytosol)

Purine metabolism
1. Nucleoside diphosphate kinase  ATPIDP, EC 2.7.4.6
   ATP + IDP -> ADP + ITP  (cytosol)
   Genes: WP_014625391.1

Biomass and maintenance functions
1. Nucleoside-triphosphatase (ATP), EC 3.6.4.9
   ATP + H2O -> ADP + H+ + Phosphate  (cytosol)
   Genes: WP_014624695.1 or WP_014625363.1 or WP_014625495.1
2. ATP maintenance requirement, EC 3.6.1.15, 3.6.1.3, 3.6.1.5
   ATP + H2O -> ADP + H+ + Phosphate  (cytosol)
   Genes: none (spontaneous)

Nitrate Reduction Pathway
1. Nitrite Reductase (hydroxylamine forming)
   5 H+ + Nitrite + 2 Ferredoxin (reduced form 4:2) -> H2O + 2 Ferredoxin (oxidized form 4:2) + Hydroxylamine  (cytosol)

TCA cycle
1. Pyruvate carboxylase, EC 6.4.1.1
   ATP + Bicarbonate + Pyruvate -> ADP + H+ + Oxaloacetate + Phosphate  (cytosol)
   Genes: WP_014624920.1 and WP_014625764.1
2. Pyruvate dehydrogenase (dihydrolipoamide dehydrogenase) reversible, EC 1.8.1.4
   NAD+ + Dihydrolipoamide -> H+ + NADH + Lipoamide  (cytosol)
   Genes: WP_014624391.1

Gluconeogenesis
1. Pyruvate dehydrogenase (lipoamide), EC 1.2.4.1
   H+ + Pyruvate + Lipoamide -> CO2 + S-Acetyldihydrolipoamide  (cytosol)
   Genes: WP_014624391.1
2. Pyruvate dehydrogenase (dihydrolipoamide) reversible, EC 2.3.1.12
   CoA + S-Acetyldihydrolipoamide <-> Acetyl-CoA + Dihydrolipoamide  (cytosol)

Respiration
1. Polyphosphate kinase
   ATP + Diphosphate -> ADP + Inorganic triphosphate  (cytosol)
   Genes: WP_014625816.1

CoA Biosynthesis
1. 4'-Phosphopantothenate:L-cysteine ligase, EC 6.3.2.5
   D-4'-Phosphopantothenate + ATP + L-Cysteine -> N-((R)-4-Phosphopantothenoyl)-L-cysteine + AMP + H+ + Diphosphate  (cytosol)
   Genes: WP_014623886.1

Redox Metabolism
1. Peroxidase (multiple substrates), EC 1.11.1.7
   Hydrogen peroxide + Methanol -> Formaldehyde + 2 H2O  (cytosol)
   Genes: WP_014624518.1

Fructose and mannose metabolism
1. L-rhamnose transport via proton symport
   H+ [extracellular space] + L-Rhamnose [extracellular space] -> H+ [cytosol] + L-Rhamnose [cytosol]

PEP-dependent transporter
1. D-sorbitol transport via PEP:Pyr PTS
   Phosphoenolpyruvate [cytosol] + D-Sorbitol [extracellular space] -> Pyruvate [cytosol] + D-Sorbitol 6-phosphate [cytosol]

Oxidoreduction of electron transfer metabolites
1. Succinyl-coA reductase (NADPH), EC 1.2.1.76
   H+ + NADPH + Succinyl-CoA <-> CoA + NADP+ + Succinic semialdehyde  (cytosol)
   Genes: WP_014625138.1

SUCC transport
1. Succinate transport via ABC system
   ATP [cytosol] + H2O [cytosol] + Succinate [extracellular space] -> ADP [cytosol] + H+ [cytosol] + Phosphate [cytosol] + Succinate [cytosol]
   Genes: WP_014625082.1

Cofactor and Prosthetic Group Metabolism
1. Hydrogen peroxide reductase (thioredoxin), EC 1.11.1.16
   Hydrogen peroxide + Reduced thioredoxin -> 2 H2O + Oxidized thioredoxin  (cytosol)
   Genes: (WP_014623778.1 and WP_014623808.1) or (WP_014623778.1 and WP_014623861.1)

ATP-driven transport
1. L-threonine transport via ABC system
   ATP [cytosol] + H2O [cytosol] + L-Threonine [extracellular space] -> ADP [cytosol] + H+ [cytosol] + Phosphate [cytosol] + L-Threonine [cytosol]
   Genes: WP_014625530.1 and WP_014625531.1 and WP_014625532.1 and WP_014625533.1 and WP_041624094.1

Aromatic Compounds Degradation, Toluene Pathway
1. Toluene monooxygenase  pWW0, EC 1.14.13, 1.14.13.
   H+ + NADH + O2 + Toluene -> H2O + NAD+ + Benzyl alcohol  (cytosol)